Lipid metabolism > galactolipid and sulfolipid biosynthesis > UDP-sulfoquinovose synthase
Physcomitrium patens, MapMan bin assignment (PLAZA 5.0)

Identifier: 5.3.6
Parent bin: Lipid metabolism > galactolipid and sulfolipid biosynthesis

Genes assigned to this bin (1):
- LOC112287615 (UDP-sulfoquinovose synthase, chloroplastic)
